ADP-L-glycero-beta-D-manno-heptose biosynthesis in Photobacterium gaetbulicola Gung47

Class: Nucleotide-sugar biosynthesis. Proteins placed by automatic annotation (unreviewed entries).

Sub-pathway: ADP-L-glycero-beta-D-manno-heptose from D-glycero-beta-D-manno-heptose 7-phosphate
Step 3 of 4: D-glycero-beta-D-manno-heptose 1-phosphate adenylyltransferase (EC 2.7.7.70); D-glycero-beta-D-manno-heptose-7-phosphate kinase (EC 2.7.1.167). Genes: hldE (H744_2c3326, A0A0C5WRZ4)
  D-glycero-beta-D-manno-heptose 1-phosphate + ATP + H(+) = ADP-D-glycero-beta-D-manno-heptose + diphosphate [RHEA:27465]
  D-glycero-beta-D-manno-heptose 7-phosphate + ATP = D-glycero-beta-D-manno-heptose 1,7-bisphosphate + ADP + H(+) [RHEA:27473]
Step 4 of 4: ADP-glyceromanno-heptose 6-epimerase (EC 5.1.3.20). Genes: hldD (H744_2c0487, A0A0C5WJ97)
  ADP-D-glycero-beta-D-manno-heptose = ADP-L-glycero-beta-D-manno-heptose [RHEA:17577]
